2016505.3 (emmamglass/ProbioticsAndWomensHealth): Fructose and mannose metabolism
Organism: Parenemella sanctibonifatiensis
13 reactions and 20 genes.
The model file names no subsystems; reactions are grouped by the subsystem or pathway that their identifiers have in BiGG, VMH, KEGG or MetaCyc, so a group may be only a fragment of its pathway.
Gene identifiers with a prefix, such as ase:ACPL_4160, appear to be sequence matches in KEGG and can belong to other species.

- L-Fucose + NAD <=> L-Fucono-1,5-lactone + NADH + H+ in the cytosol. L-fucose:NAD+ 1-oxidoreductase (EC 1.1.1.122), encoded by ase:ACPL_4160.
- D-Mannose1-phosphate <=> D-mannose-6-phosphate in the cytosol. D-Mannose 6-phosphate 1,6-phosphomutase (EC 5.4.2.8), encoded by mgg:MPLG2_2175 or mgg:MPLG2_2225.
- D-mannose-6-phosphate <=> 6-O-phosphonato-beta-D-fructofuranose in the cytosol. D-mannose-6-phosphate aldose-ketose-isomerase (EC 5.3.1.8), encoded by mgg:MPLG2_3789 or obt:OPIT5_14900 or vma:VAB18032_09665.
- PPi + 6-O-phosphonato-beta-D-fructofuranose <=> Phosphate + H+ + 1,6-di-O-phosphonato-beta-D-fructofuranose in the cytosol. Diphosphate:Beta-D-Fructose-6-Phosphate 1-Phosphotransferase (EC 2.7.1.90), encoded by cfi:Celf_1847 or tfl:RPIT_05755.
- ATP + D-Fructose <=> ADP + H+ + 6-O-phosphonato-beta-D-fructofuranose in the cytosol. ATP:D-fructose 6-phosphotransferase (EC 2.7.1.1, 2.7.1.4), encoded by cet:B8281_16465.
- D-Allose 6-phosphate <=> Allulose 6-phosphate in the cytosol. D-Allose-6-Phosphate Aldose-Ketose-Isomerase (EC 5.3.1.-), encoded by pra:PALO_10675 or tez:BKM78_03445 or prv:G7070_17225.
- L-Rhamnonate => 2-Dehydro-3-deoxy-L-rhamnonate + H2O in the cytosol. L-Rhamnonate hydro-lyase (EC 4.2.1.90), encoded by cap:CLDAP_16520.
- Sorbitol + NAD <=> NADH + H+ + D-Fructose in the cytosol. D-Glucitol:NAD+ 2-oxidoreductase (EC 1.1.1.124, 1.1.1.138, 1.1.1.14), encoded by tpyo:X956_09100.
- Levan + H2O <=> D-Fructose in the cytosol. beta-D-Fructan fructohydrolase (EC 3.2.1.80), encoded by marf:CJ739_2575.
- GTP + D-Mannose1-phosphate => PPi + GDP-mannose in the cytosol. Mannose-1-Phosphate Guanylyltransferase (EC 2.7.7.13), encoded by mgg:MPLG2_2183.
- D-fructose-1-phosphate <=> Glycerone-phosphate + D-Glyceraldehyde in the cytosol. D-Fructose 1-phosphate D-glyceraldehyde-3-phosphate-lyase (EC 4.1.2.13), encoded by cmq:B840_12975 or tfl:RPIT_11555.
- ATP + D-Glyceraldehyde <=> ADP + H+ + Glyceraldehyde3-phosphate in the cytosol. ATP:D-glyceraldehyde 3-phosphotransferase (EC 2.7.1.28), encoded by pak:HMPREF0675_3688.
- D-Mannitol + Protein N-pros-phosphohistidine <=> Protein histidine + 1-O-phosphonato-D-mannitol in the cytosol. Protein-N(pai)-phosphohistidine:sugar N(pai)-phosphotransferase (EC 2.7.1.69), encoded by dat:HRM2_08670.